EMBL GEMs Geodermatophilus ruber DSM 45317: Butanoate metabolism
Organism: Geodermatophilus ruber DSM 45317
3 reactions and 2 genes.
The model file names no subsystems; reactions are grouped by the subsystem or pathway that their identifiers have in BiGG, VMH, KEGG or MetaCyc, so a group may be only a fragment of its pathway.

- NAD+ + R Acetoin => H+ + NADH + Diacetyl in the cytosol. Acetoin dehydrogenase (EC 1.1.1.303), encoded by WP_091325334.1.
- NADP+ + R Acetoin => H+ + NADPH + Diacetyl in the cytosol. Acetoin dehydrogenase, encoded by WP_091325334.1.
- CO2 + H2O <=> H+ + Bicarbonate in the cytosol. HCO3 equilibration reaction (EC 4.2.1.1), encoded by WP_091329696.1 (can also be spontaneous).

Genes: WP_091325334.1, WP_091329696.1